Organism: Clarias magur. Proteins placed by automatic annotation (unreviewed entries).

Sub-pathway: UDP-alpha-D-glucuronate from UDP-alpha-D-glucose
Step 1 of 1: UDP-glucose 6-dehydrogenase (EC 1.1.1.22). Genes: ugdh (DAT39_008052, A0A8J4UAP9)
  UDP-alpha-D-glucose + 2 NAD(+) + H2O = UDP-alpha-D-glucuronate + 2 NADH + 3 H(+) [RHEA:23596]

Pathway: UDP-alpha-D-glucuronate biosynthesis (nucleotide-sugar biosynthesis) in Clarias magur.
